Pathway: Biotin metabolism - Periweissella cryptocerci
KEGG pathway wei00780
Organism: Periweissella cryptocerci (Prokaryotes > Bacteria > Bacilli > Periweissella)
Derived from the reference map by orthology, which does not show that the pathway is active here.
Only part of this genome's gene assignments is listed here.
Class: Metabolism > Metabolism of cofactors and vitamins

[Pimeloyl-ACP biosynthesis, BioC-BioH pathway, malonyl-ACP => pimeloyl-ACP (module M00572, partly present)]
(1) Malonyl-[acyl-carrier protein] => Malonyl-[acp] methyl ester. Reaction R09543.
(2) Malonyl-[acp] methyl ester => 3-Ketoglutaryl-[acp] methyl ester. Malonyl-[acp] methyl ester + Malonyl-[acyl-carrier protein] <=> 3-Ketoglutaryl-[acp] methyl ester + CO2 + Acyl-carrier protein (R10115, EC 2.3.1.179). Catalysed by 3-oxoacyl-[acyl-carrier-protein] synthase II: fabF (EQG49_01160).
(3) 3-Ketoglutaryl-[acp] methyl ester => 3-Hydroxyglutaryl-[acp] methyl ester. 3-Ketoglutaryl-[acp] methyl ester + NADPH + H+ <=> 3-Hydroxyglutaryl-[acp] methyl ester + NADP+ (R10116, EC 1.1.1.100). Catalysed by 3-oxoacyl-[acyl-carrier protein] reductase: EQG49_01165, EQG49_05730.
(4) 3-Hydroxyglutaryl-[acp] methyl ester => Enoylglutaryl-[acp] methyl ester. 3-Hydroxyglutaryl-[acp] methyl ester <=> Enoylglutaryl-[acp] methyl ester + H2O (R10117, EC 4.2.1.59). Catalysed by 3-hydroxyacyl-[acyl-carrier-protein] dehydratase: fabZ (EQG49_01150), fabZ (EQG49_01190).
(5) Enoylglutaryl-[acp] methyl ester => Glutaryl-[acp] methyl ester. Reaction R10118.
(6) Glutaryl-[acp] methyl ester => 3-Ketopimeloyl-[acp] methyl ester. Glutaryl-[acp] methyl ester + Malonyl-[acyl-carrier protein] <=> 3-Ketopimeloyl-[acp] methyl ester + CO2 + Acyl-carrier protein (R10119, EC 2.3.1.179). Catalysed by 3-oxoacyl-[acyl-carrier-protein] synthase II: fabF.
(7) 3-Ketopimeloyl-[acp] methyl ester => 3-Hydroxypimeloyl-[acp] methyl ester. 3-Ketopimeloyl-[acp] methyl ester + NADPH + H+ <=> 3-Hydroxypimeloyl-[acp] methyl ester + NADP+ (R10120, EC 1.1.1.100). Catalysed by 3-oxoacyl-[acyl-carrier protein] reductase: EQG49_01165, EQG49_05730.
(8) 3-Hydroxypimeloyl-[acp] methyl ester => Enoylpimeloyl-[acp] methyl ester. 3-Hydroxypimeloyl-[acp] methyl ester <=> Enoylpimeloyl-[acp] methyl ester + H2O (R10121, EC 4.2.1.59). Catalysed by 3-hydroxyacyl-[acyl-carrier-protein] dehydratase: fabZ.
(9) Enoylpimeloyl-[acp] methyl ester => Pimeloyl-[acyl-carrier protein] methyl ester. Reaction R10122.
(10) Pimeloyl-[acyl-carrier protein] methyl ester => Pimeloyl-[acyl-carrier protein]. Reaction R09725.

[Further reactions]
* Biotin => Biotinyl-5'-AMP. ATP + Biotin <=> Diphosphate + Biotinyl-5'-AMP (R01074, EC 6.3.4.15). Catalysed by BirA family transcriptional regulator, biotin operon repressor / biotin---[acetyl-CoA-carboxylase] ligase: EQG49_08475.
* Biotinyl-5'-AMP => Holo-[carboxylase]. Biotinyl-5'-AMP + Apo-[carboxylase] <=> AMP + Holo-[carboxylase] (R05145, EC 6.3.4.15). Catalysed by BirA family transcriptional regulator, biotin operon repressor / biotin---[acetyl-CoA-carboxylase] ligase: EQG49_08475.
